Pyrroloquinoline quinone biosynthesis in Streptomyces rubellomurinus

Class: Cofactor biosynthesis. Proteins placed by automatic annotation (unreviewed entries).

Member: pyrroloquinoline-quinone synthase (EC 1.3.3.11). Genes: pqqC (VM95_13285, A0A0F2TEY7)
  6-(2-amino-2-carboxyethyl)-7,8-dioxo-1,2,3,4,7,8-hexahydroquinoline-2,4-dicarboxylate + 3 O2 = pyrroloquinoline quinone + 2 H2O2 + 2 H2O + H(+) [RHEA:10692]
Member: PqqA peptide cyclase (EC 1.21.98.4). Genes: pqqE (VM95_13290, A0A0F2TF17)
  [PQQ precursor protein] + S-adenosyl-L-methionine = E-Y cross-linked-[PQQ precursor protein] + 5'-deoxyadenosine + L-methionine + H(+) [RHEA:56836]
Other members. Genes: VM95_13280 (A0A0F2TES3), pqqB (VM95_13295, A0A0F2THF6)
